Phosphatidylcholine biosynthesis in Sinocyclocheilus grahami

Class: Phospholipid metabolism. Proteins placed by automatic annotation (unreviewed entries).

Sub-pathway: phosphatidylcholine from phosphocholine
Step 1 of 2: choline-phosphate cytidylyltransferase (EC 2.7.7.15). Genes: pcyt1bb (A0A672MXI5), LOC107559373 (A0A672PLH9), LOC107590340 (A0A672PYR8), LOC107588763 (A0A672RTR4), pcyt1ab (A0A672SWD8), pcyt1ba (A0A672SYS0), pcyt1aa (A0A672T1K4)
  phosphocholine + CTP + H(+) = CDP-choline + diphosphate [RHEA:18997]

Not placed at a step:
Member: phosphatidylethanolamine N-methyltransferase (EC 2.1.1.17); phosphatidyl-N-methylethanolamine N-methyltransferase (EC 2.1.1.71). Genes: PEMT (A0A672M4M2)
  a 1,2-diacyl-sn-glycero-3-phosphoethanolamine + S-adenosyl-L-methionine = a 1,2-diacyl-sn-glycero-3-phospho-N-methylethanolamine + S-adenosyl-L-homocysteine + H(+) [RHEA:11164]
  a 1,2-diacyl-sn-glycero-3-phospho-N-methylethanolamine + S-adenosyl-L-methionine = a 1,2-diacyl-sn-glycero-3-phospho-N,N-dimethylethanolamine + S-adenosyl-L-homocysteine + H(+) [RHEA:32735]
  a 1,2-diacyl-sn-glycero-3-phospho-N,N-dimethylethanolamine + S-adenosyl-L-methionine = a 1,2-diacyl-sn-glycero-3-phosphocholine + S-adenosyl-L-homocysteine + H(+) [RHEA:32739]
  1,2-di-(9Z-octadecenoyl)-sn-glycero-3-phosphoethanolamine + S-adenosyl-L-methionine = 1,2-di-(9Z-octadecenoyl)-sn-glycero-3-phospho-N-methylethanolamine + S-adenosyl-L-homocysteine + H(+) [RHEA:70619]
  1,2-di-(9Z-octadecenoyl)-sn-glycero-3-phospho-N,N-dimethylethanolamine + S-adenosyl-L-methionine = 1,2-di-(9Z-octadecenoyl)-sn-glycero-3-phosphocholine + S-adenosyl-L-homocysteine + H(+) [RHEA:70623]
  1,2-di-(9Z,12Z,15Z-octadecatrienoyl)-sn-glycero-3-phospho-N-methylethanolamine + S-adenosyl-L-methionine = 1,2-di-(9Z,12Z,15Z-octadecatrienoyl)-sn-glycero-3-phospho-N,N-dimethylethanolamine + S-adenosyl-L-homocysteine + H(+) [RHEA:70755]
  1,2-di-(9Z,12Z,15Z-octadecatrienoyl)-sn-glycero-3-phospho-N,N-dimethylethanolamine + S-adenosyl-L-methionine = 1,2-di-(9Z,12Z,15Z-octadecatrienoyl)-sn-glycero-3-phosphocholine + S-adenosyl-L-homocysteine + H(+) [RHEA:70759]
  1,2-di-(9Z,12Z,15Z-octadecatrienoyl)-sn-glycero-3-phosphoethanolamine + S-adenosyl-L-methionine = 1,2-di-(9Z,12Z,15Z-octadecatrienoyl)-sn-glycero-3-phospho-N-methylethanolamine + S-adenosyl-L-homocysteine + H(+) [RHEA:70751]
  1,2-di-(9Z,12Z-octadecadienoyl)-sn-glycero-3-phospho-N,N-dimethylethanolamine + S-adenosyl-L-methionine = 1,2-di-(9Z,12Z-octadecadienoyl)-sn-glycero-3-phosphocholine + S-adenosyl-L-homocysteine + H(+) [RHEA:70747]
  1,2-di-(9Z,12Z-octadecadienoyl)-sn-glycero-3-phospho-N-methylethanolamine + S-adenosyl-L-methionine = 1,2-di-(9Z,12Z-octadecadienoyl)-sn-glycero-3-phospho-N,N-dimethylethanolamine + S-adenosyl-L-homocysteine + H(+) [RHEA:70743]
  1,2-di-(9Z,12Z-octadecadienoyl)-sn-glycero-3-phosphoethanolamine + S-adenosyl-L-methionine = 1,2-di-(9Z,12Z-octadecadienoyl)-sn-glycero-3-phospho-N-methylethanolamine + S-adenosyl-L-homocysteine + H(+) [RHEA:70739]
  1-hexadecanoyl-2-(4Z,7Z,10Z,13Z,16Z,19Z-docosahexaenoyl)-sn-glycero-3-phospho-N-methylethanolamine + S-adenosyl-L-methionine = 1-hexadecanoyl-2-(4Z,7Z,10Z,13Z,16Z,19Z-docosahexaenoyl)-sn-glycero-3-phospho-N,N-dimethylethanolamine + S-adenosyl-L-homocysteine + H(+) [RHEA:70767]
  1-hexadecanoyl-2-(4Z,7Z,10Z,13Z,16Z,19Z-docosahexaenoyl)-sn-glycero-3-phospho-N,N-dimethylethanolamine + S-adenosyl-L-methionine = 1-hexadecanoyl-2-(4Z,7Z,10Z,13Z,16Z,19Z-docosahexaenoyl)-sn-glycero-3-phosphocholine + S-adenosyl-L-homocysteine + H(+) [RHEA:70771]
  1,2-di-(9Z-octadecenoyl)-sn-glycero-3-phospho-N-methylethanolamine + S-adenosyl-L-methionine = 1,2-di-(9Z-octadecenoyl)-sn-glycero-3-phospho-N,N-dimethylethanolamine + S-adenosyl-L-homocysteine + H(+) [RHEA:46112]
  1-hexadecanoyl-2-(4Z,7Z,10Z,13Z,16Z,19Z-docosahexaenoyl)-sn-glycero-3-phosphoethanolamine + S-adenosyl-L-methionine = 1-hexadecanoyl-2-(4Z,7Z,10Z,13Z,16Z,19Z-docosahexaenoyl)-sn-glycero-3-phospho-N-methylethanolamine + S-adenosyl-L-homocysteine + H(+) [RHEA:70763]
